Pathway: Mismatch repair - Candidatus Desulfovibrio trichonymphae
KEGG pathway dtr03430
Organism: Candidatus Desulfovibrio trichonymphae (Prokaryotes > Bacteria > Thermodesulfobacteriota > Desulfovibrio)
Projected from a reference pathway through KEGG orthologs, so not all of it need apply to this organism.
Class: Genetic Information Processing > Replication and repair

DNA mismatch repair (MMR) is a highly conserved biological pathway that plays a key role in maintaining genomic stability. MMR corrects DNA mismatches generated during DNA replication, thereby preventing mutations from becoming permanent in dividing cells. MMR also suppresses homologous recombination and was recently shown to play a role in DNA damage signaling. Defects in MMR are associated with genome-wide instability, predisposition to certain types of cancer including HNPCC, resistance to certain chemotherapeutic agents, and abnormalities in meiosis and sterility in mammalian systems. The Escherichia coli MMR pathway has been extensively studied and is well characterized. In E. coli, the mismatch-activated MutS-MutL-ATP complex licenses MutH to incise the nearest unmethylated GATC sequence. UvrD and an exonuclease generate a gap. This gap is filled by pol III and DNA ligase. The GATC sites are then methylated by Dam. Several human MMR proteins have been identified based on their homology to E. coli MMR proteins. These include human homologs of MutS and MutL. Although E. coli MutS and MutL proteins are homodimers, human MutS and MutL homologs are heterodimers. The role of hemimethylated dGATC sites as a signal for strand discrimination is not conserved from E. coli to human. Human MMR is presumed to be nick-directed in vivo, and is thought to discriminate daughter and template strands using a strand-specific nick.

Genes
* mutS (RSDT_0274): DNA mismatch repair protein MutS [K03555]
* MutL (RSDT_0685): DNA mismatch repair protein MutL [K03572]
* uvrD (RSDT_1069): DNA helicase II UvrD [K03657; EC 5.6.2.4]
* xseA (RSDT_0515): exodeoxyribonuclease VII large subunit [K03601; EC 3.1.11.6]
* xseB (RSDT_0514): exodeoxyribonuclease VII small subunit [K03602; EC 3.1.11.6]
* recJ (RSDT_0665): single-stranded-DNA-specific exonuclease RecJ [K07462; EC 3.1.-.-]
* ssb (RSDT_0696): single-strand DNA-binding protein [K03111]
* dnaE (RSDT_0558): DNA polymerase III subunit alpha [K02337; EC 2.7.7.7]
* dnaN (RSDT_0979): DNA polymerase III subunit beta [K02338; EC 2.7.7.7]
* dnaX (RSDT_0123): DNA polymerase III, subunits gamma and tau [K02343; EC 2.7.7.7]
* holA (RSDT_0834): DNA polymerase III delta [K02340; EC 2.7.7.7]
* holB (RSDT_1025): DNA polymerase III subunit delta' [K02341; EC 2.7.7.7]
* ligA (RSDT_0214): NAD-dependent DNA ligase [K01972; EC 6.5.1.2]
